Carbon fixation in photosynthetic organisms - Clostridium cf. saccharolyticum K10
KEGG pathway cso00710
Organism: Clostridium cf. saccharolyticum K10 (Prokaryotes > Bacteria > Clostridia > Lacrimispora)
The steps and any description are KEGG's general ones. This genome's genes are matched to them by orthology.
Class: Metabolism > Energy metabolism

[Reductive pentose phosphate cycle (Calvin cycle) (module M00165, partly present)]
1. CO2 + D-Ribulose 1,5-bisphosphate => 3-Phospho-D-glycerate. Reaction R00024. No gene is listed for this step.
2. 3-Phospho-D-glycerate => 3-Phospho-D-glyceroyl phosphate. ATP + 3-Phospho-D-glycerate <=> ADP + 3-Phospho-D-glyceroyl phosphate (R01512, EC 2.7.2.3). Catalysed by phosphoglycerate kinase: CLS_28910.
3. 3-Phospho-D-glyceroyl phosphate => D-Glyceraldehyde 3-phosphate. D-Glyceraldehyde 3-phosphate + Orthophosphate + NAD+ <=> 3-Phospho-D-glyceroyl phosphate + NADH + H+ (R01061, EC 1.2.1.12). Catalysed by glyceraldehyde 3-phosphate dehydrogenase (phosphorylating): CLS_28890.
4. D-Glyceraldehyde 3-phosphate <=> Glycerone phosphate (R01015, EC 5.3.1.1). Catalysed by triosephosphate isomerase (TIM): CLS_28920.
5. D-Glyceraldehyde 3-phosphate + Glycerone phosphate => D-Fructose 1,6-bisphosphate. D-Fructose 1,6-bisphosphate <=> Glycerone phosphate + D-Glyceraldehyde 3-phosphate (R01068, EC 4.1.2.13). Catalysed by fructose-bisphosphate aldolase, class II: CLS_13710.
6. D-Fructose 1,6-bisphosphate => D-Fructose 6-phosphate. Reaction R00762. No gene is listed for this step.
7. D-Fructose 6-phosphate + D-Glyceraldehyde 3-phosphate <=> D-Erythrose 4-phosphate + D-Xylulose 5-phosphate (R01067, EC 2.2.1.1). Catalysed by transketolase: CLS_00280.
8. D-Erythrose 4-phosphate + Glycerone phosphate => Sedoheptulose 1,7-bisphosphate. Sedoheptulose 1,7-bisphosphate <=> Glycerone phosphate + D-Erythrose 4-phosphate (R01829, EC 4.1.2.13). Catalysed by fructose-bisphosphate aldolase, class II: CLS_13710.
9. From the product of step 7: D-Erythrose 4-phosphate + D-Fructose 6-phosphate => Sedoheptulose 7-phosphate + D-Glyceraldehyde 3-phosphate. Sedoheptulose 7-phosphate + D-Glyceraldehyde 3-phosphate <=> D-Erythrose 4-phosphate + D-Fructose 6-phosphate (R08575, EC 2.2.1.2). Catalysed by transaldolase: CLS_02380.
10. From the product of step 8: Sedoheptulose 1,7-bisphosphate => Sedoheptulose 7-phosphate. Reaction R01845. No gene is listed for this step.
11. Sedoheptulose 7-phosphate + D-Glyceraldehyde 3-phosphate <=> D-Ribose 5-phosphate + D-Xylulose 5-phosphate (R01641, EC 2.2.1.1). Catalysed by transketolase: CLS_00280.
12. D-Ribose 5-phosphate <=> D-Ribulose 5-phosphate (R01056, EC 5.3.1.6). Catalysed by ribose 5-phosphate isomerase B: CLS_10670.
13. From the product of step 11: D-Xylulose 5-phosphate => D-Ribulose 5-phosphate. D-Ribulose 5-phosphate <=> D-Xylulose 5-phosphate (R01529, EC 5.1.3.1). Catalysed by ribulose-phosphate 3-epimerase: CLS_27040.
14. D-Ribulose 5-phosphate => D-Ribulose 1,5-bisphosphate. Reaction R01523. No gene is listed for this step.

[Further reactions]
* Pyruvate => Phosphoenolpyruvate. ATP + Pyruvate + Orthophosphate <=> AMP + Phosphoenolpyruvate + Diphosphate (R00206, EC 2.7.9.1). Catalysed by pyruvate, orthophosphate dikinase: CLS_30360.
* Oxaloacetate => Phosphoenolpyruvate. ATP + Oxaloacetate <=> ADP + Phosphoenolpyruvate + CO2 (R00341, EC 4.1.1.49). Catalysed by phosphoenolpyruvate carboxykinase (ATP): CLS_03950.
